# LRRC26
Organism: Gallus gallus

Ligands in cell-cell communication lists:
1. F2: listed by ConnectomeDB2025; inferred from the human pair; PMID 11024046, 2933256
2. KNG1: listed by ConnectomeDB2025; inferred from the human pair; PMID 9269768
3. VWF: listed by ConnectomeDB2025; inferred from the human pair; PMID 12087105, 12183630, 6336654